MapMan bin: Protein homeostasis > ubiquitin-proteasome system > ubiquitin-fold protein conjugation > ubiquitin conjugation (ubiquitylation) > ubiquitin-ligase E3 activities > RING-domain E3 ligase activities > E3 ubiquitin ligase (LOG2/LUL)
Species: Cenchrus purpureus
Database: MapMan bin assignment (PLAZA 5.0)
Identifier: 19.2.2.1.4.3.10
Parent bin: Protein homeostasis > ubiquitin-proteasome system > ubiquitin-fold protein conjugation > ubiquitin conjugation (ubiquitylation) > ubiquitin-ligase E3 activities > RING-domain E3 ligase activities

Genes assigned to this bin (4):
GWHGAORA002876 GWHGAORA026972 GWHGAORA037850 GWHGAORA055336
